A KEGG organism pathway
Organism: Setaria viridis (green foxtail) (Eukaryotes > Plants > Monocots > Grass family)
Genes are placed on KEGG's reference pathway by orthology. The organism may not use every step.
Only part of this genome's gene assignments is listed here.

[Interactions and regulation (reference wiring, genes placed by orthology)]
  117839455 [RAB5A] binds 117848405 [VPS3] group (117848405 [VPS3], 117846465 [VPS8], 117843812 [VPS11], 117854976 [VPS16], 117861046 [VPS18]).
  S-Adenosyl-L-methionine activates 117847744 [DNMT3].
  117847744 [DNMT3] indirectly inhibits 117852296 [DUSP2S].
  117857073 [PQLC2] changes state to L-Arginine.
  117843812 [VPS11] group (117843812 [VPS11], 117854976 [VPS16], 117861046 [VPS18], 117840116 [VPS39], 117848325 [VPS41]) binds 117848753 [RAB7A].

[Genes]
  117864158: cytochrome b-c1 complex subunit Rieske, mitochondrial [K00411; EC 7.1.1.8]
  117861238: triacylglycerol lipase 2 [K01052; EC 3.1.1.13]
  117865314: arginase 1, mitochondrial [K01476; EC 3.5.3.1]
  117843880: ornithine decarboxylase-like [K01581; EC 4.1.1.17]
  117845657: ornithine decarboxylase-like [K01581; EC 4.1.1.17]
  117849628: mitogen-activated protein kinase kinase 1 [K04368; EC 2.7.12.2]
  117857006: mitogen-activated protein kinase kinase 1 [K04368; EC 2.7.12.2]
  117839186: rac-like GTP-binding protein 3 [K04392]
  117852296: protein-tyrosine-phosphatase IBR5 isoform X1 [K04459; EC 3.1.3.16, 3.1.3.48]
  117857987: sphingosine kinase 2-like [K04718; EC 2.7.1.91]
  117836297: P-type Ca2+ transporter type 2A [K05853; EC 7.2.2.10]
  117839455: ras-related protein RABF1 [K07887]
  117848753: ras-related protein Rab7 [K07897; EC 3.6.5.2]
  117855907: calreticulin-3 [K08057]
  117847744: DNA (cytosine-5)-methyltransferase 3 [K17398; EC 2.1.1.37]
  117848405: vacuolar protein sorting-associated protein 3 [K20177]
  117846465: vacuolar protein sorting-associated protein 8 [K20178]
  117843812: vacuolar protein sorting-associated protein 11 [K20179]
  117854976: vacuolar protein sorting-associated protein 16 [K20180]
  117861046: vacuolar protein sorting-associated protein 18 [K20181]
  117840116: Vam6/Vps39-like protein vacuolar protein sorting-associated protein 39 [K20183]
  117848325: vacuolar protein sorting-associated protein 41 [K20184]
  117857073: solute carrier family 66 (lysosomal lysine-arginine transporter), member 1 [K23678]
  117837073: putative ALA-interacting subunit 2 [K26935]
  117838924: ALA-interacting subunit 1 [K26935]
  117846870: ALA-interacting subunit 3 [K26935]

This pathway is Efferocytosis - Setaria viridis (green foxtail).
KEGG pathway svs04148
Class: Cellular Processes > Transport and catabolism
